Amino acid metabolism > pyruvate group amino acid biosynthesis > pyruvate-derived amino acids > leucine > isopropylmalate isomerase heterodimer > large subunit
Physcomitrium patens, MapMan bin assignment (MapMan store resource 542)

Identifier: 4.3.2.5.2.1
Parent bin: Amino acid metabolism > pyruvate group amino acid biosynthesis > pyruvate-derived amino acids > leucine > isopropylmalate isomerase heterodimer

Genes assigned to this bin (1):
- pp3c4_11270v3.1
